A KEGG organism pathway
Organism: Saccharothrix espanaensis (Prokaryotes > Bacteria > Actinomycetota > Saccharothrix)
Genes are placed on KEGG's reference pathway by orthology. The organism may not use every step.

Reactions
* cis-4-Hydroxy-D-proline => 1-Pyrroline-4-hydroxy-2-carboxylate. cis-4-Hydroxy-D-proline + Oxygen <=> 1-Pyrroline-4-hydroxy-2-carboxylate + Hydrogen peroxide (R04221, EC 1.4.3.3). Catalysed by D-amino-acid oxidase: BN6_43740.
* D-Arginine => D-Ornithine. D-Arginine + H2O <=> D-Ornithine + Urea (R02458, EC 3.5.3.10). Catalysed by guanidinobutyrase / D-arginase: BN6_44660.
* D-Ornithine => 5-Amino-2-oxopentanoic acid. D-Ornithine + H2O + Oxygen <=> 5-Amino-2-oxopentanoic acid + Ammonia + Hydrogen peroxide (R02457, EC 1.4.3.3). Catalysed by D-amino-acid oxidase: BN6_43740.
* D-Arginine => 5-Guanidino-2-oxopentanoate. D-Arginine + H2O + Oxygen <=> 5-Guanidino-2-oxopentanoate + Ammonia + Hydrogen peroxide (R02923, EC 1.4.3.3). Catalysed by D-amino-acid oxidase: BN6_43740.
* L-Alanine <=> D-Alanine (R00401, EC 5.1.1.1). Catalysed by alanine racemase: BN6_78770, alr (BN6_34750).
* D-Alanine => D-Alanyl-D-alanine. ATP + 2 D-Alanine <=> ADP + Orthophosphate + D-Alanyl-D-alanine (R01150, EC 6.3.2.4). Catalysed by D-alanine-D-alanine ligase: ddl1 (BN6_34760), ddl3 (BN6_71760), ddl5 (BN6_85380), BN6_45370.
* D-Glutamine => D-Glutamate. D-Glutamine + H2O <=> D-Glutamate + Ammonia (R01579, EC 3.5.1.2). Catalysed by phosphoribosylformylglycinamidine synthase subunit PurQ / glutaminase: purQ (BN6_82520).
* D-Glutamate => UDP-N-acetylmuramoyl-L-alanyl-D-glutamate. ATP + UDP-N-acetylmuramoyl-L-alanine + D-Glutamate <=> ADP + Orthophosphate + UDP-N-acetylmuramoyl-L-alanyl-D-glutamate (R02783, EC 6.3.2.9). Catalysed by UDP-N-acetylmuramoylalanine--D-glutamate ligase: murD (BN6_69140).
* L-Glutamate <=> D-Glutamate (R00260, EC 5.1.1.3). Catalysed by glutamate racemase: BN6_11740.
* D-Phenylalanine => Phenylpyruvate. D-Phenylalanine + H2O + Quinone <=> Phenylpyruvate + Ammonia + Hydroquinone (R01374, EC 1.4.5.1). Catalysed by D-amino-acid dehydrogenase: BN6_28120.
* D-Proline => 1-Pyrroline-2-carboxylate. D-Proline + Oxygen <=> 1-Pyrroline-2-carboxylate + Hydrogen peroxide (R02894, EC 1.4.3.3). Catalysed by D-amino-acid oxidase: BN6_43740.
* LL-2,6-Diaminoheptanedioate <=> meso-2,6-Diaminoheptanedioate (R02735, EC 5.1.1.7). Catalysed by diaminopimelate epimerase: dapF1 (BN6_17010), dapF3 (BN6_45260).
* meso-2,6-Diaminoheptanedioate => L-Lysine. meso-2,6-Diaminoheptanedioate <=> L-Lysine + CO2 (R00451, EC 4.1.1.20). Catalysed by diaminopimelate decarboxylase: lysA5 (BN6_81780), lysA3 (BN6_73730), lysA1 (BN6_32380).
* D-Lysine <=> (2R,5S)-2,5-Diaminohexanoate (R02852, EC 5.4.3.3). Catalysed by beta-lysine 5,6-aminomutase alpha subunit: BN6_43180; beta-lysine 5,6-aminomutase beta subunit: BN6_43170.

This pathway is D-Amino acid metabolism - Saccharothrix espanaensis.
KEGG pathway sesp00470
Class: Metabolism > Metabolism of other amino acids
